A KEGG organism pathway
Organism: Streptococcus mitis (Prokaryotes > Bacteria > Bacilli > Streptococcus)
Derived from the reference map by orthology, which does not show that the pathway is active here.

Reactions
  Acetoacetyl-CoA + Acetyl-CoA => (S)-3-Hydroxy-3-methylglutaryl-CoA. (S)-3-Hydroxy-3-methylglutaryl-CoA + CoA <=> Acetyl-CoA + H2O + Acetoacetyl-CoA (R01978, EC 2.3.3.10). Catalysed by hydroxymethylglutaryl-CoA synthase: smi_1619.
  Propan-2-ol <=> Acetone. Propan-2-ol + NAD+ <=> Acetone + NADH + H+ (R10703, EC 1.1.1.-). Catalysed by alcohol dehydrogenase: adh (smi_0203).
  Pyruvate => Acetyl-CoA. Acetyl-CoA + Formate <=> CoA + Pyruvate (R00212, EC 2.3.1.54). Catalysed by formate C-acetyltransferase: pfl (smi_1815).
  Pyruvate => (S)-2-Acetolactate. (S)-2-Acetolactate + CO2 <=> 2 Pyruvate (R00226, EC 2.2.1.6). Catalysed by acetolactate synthase I/II/III large subunit: ilvB (smi_1825); acetolactate synthase I/III small subunit: ilvN (smi_1824).
  (S)-2-Acetolactate => (R)-Acetoin. (S)-2-Acetolactate <=> (R)-Acetoin + CO2 (R02948, EC 4.1.1.5). Catalysed by acetolactate decarboxylase: smi_0740.
  (R)-Acetoin <=> (R,R)-Butane-2,3-diol. (R,R)-Butane-2,3-diol + NAD+ <=> (R)-Acetoin + NADH + H+ (R02946, EC 1.1.1.4). Catalysed by meso-butanediol dehydrogenase / (S,S)-butanediol dehydrogenase / diacetyl reductase: smi_0567.
  Diacetyl => (R)-Acetoin. (R)-Acetoin + NAD+ <=> Diacetyl + NADH + H+ (R02855, EC 1.1.1.303). Catalysed by meso-butanediol dehydrogenase / (S,S)-butanediol dehydrogenase / diacetyl reductase: smi_0567.
  Diacetyl => (S)-Acetoin. Diacetyl + NADH + H+ <=> (S)-Acetoin + NAD+ (R09078, EC 1.1.1.304). Catalysed by meso-butanediol dehydrogenase / (S,S)-butanediol dehydrogenase / diacetyl reductase: smi_0567.
  (S)-Acetoin <=> (S,S)-Butane-2,3-diol. (S,S)-Butane-2,3-diol + NAD+ <=> (S)-Acetoin + NADH + H+ (R03707, EC 1.1.1.76). Catalysed by meso-butanediol dehydrogenase / (S,S)-butanediol dehydrogenase / diacetyl reductase: smi_0567.
  Butanal => Butanoyl-CoA. Butanal + CoA + NAD+ <=> Butanoyl-CoA + NADH + H+ (R01172, EC 1.2.1.10). Catalysed by acetaldehyde dehydrogenase / alcohol dehydrogenase: adhE (smi_0231).
  meso-2,3-Butanediol <=> (R)-Acetoin. meso-2,3-Butanediol + NAD+ <=> (R)-Acetoin + NADH + H+ (R10505, EC 1.1.1.-). Catalysed by meso-butanediol dehydrogenase / (S,S)-butanediol dehydrogenase / diacetyl reductase: smi_0567.

The pathway described above: Butanoate metabolism - Streptococcus mitis
KEGG pathway smb00650
Class: Metabolism > Carbohydrate metabolism
